Organism: Clonorchis sinensis. Proteins placed by automatic annotation (unreviewed entries).

Member: very-long-chain (3R)-3-hydroxyacyl-CoA dehydratase (EC 4.2.1.134). Genes: CLF_104194 (G7YNS5), CLF_112731 (H2KVM9)
  a very-long-chain (3R)-3-hydroxyacyl-CoA = a very-long-chain (2E)-enoyl-CoA + H2O [RHEA:45812]
Other members. Genes: CSKR_102219 (A0A419PFM6)

Pathway: fatty acid biosynthesis (lipid metabolism) in Clonorchis sinensis.
